D-alanine biosynthesis in Enterococcus sulfureus ATCC 49903

Class: Amino-acid biosynthesis. Proteins placed by automatic annotation (unreviewed entries).

Sub-pathway: D-alanine from L-alanine
Step 1 of 1: alanine racemase (EC 5.1.1.1). Genes: I573_00649 (S0PG06)
  L-alanine = D-alanine [RHEA:20249]
